CTP biosynthesis via de novo pathway in Balaeniceps rex

Class: Pyrimidine metabolism. Proteins placed by automatic annotation (unreviewed entries).

Sub-pathway: CTP from UDP
Step 2 of 2: CTP synthase (glutamine hydrolyzing) (EC 6.3.4.2). Genes: Ctps2 (BALREX_R05758, A0A7L2UC24), Ctps1 (BALREX_R12135, A0A7L2UGL0)
  UTP + L-glutamine + ATP + H2O = CTP + L-glutamate + ADP + phosphate + 2 H(+) [RHEA:26426]
